Organism: Bagarius yarrelli. Proteins placed by automatic annotation (unreviewed entries).

Other members. Genes: Baya_5795 (A0A556TYL1)

Pathway: L-arginine biosynthesis (amino-acid biosynthesis) in Bagarius yarrelli.
